assimilatory sulfate reduction II

Organism: Corchorus capsularis
Source: CcapsularisCyc enzyme list, placed on PMN pathways by enzyme name (computationally predicted pathway/genome database)

Reactions in order:
1. H+ + sulfate + ATP => adenosine 5'-phosphosulfate + diphosphate (EC 2.7.7.4; SULFATE-ADENYLYLTRANS-RXN)
   enzyme: sulfate adenylyltransferase, encoded by CCACVL1_09038, CCACVL1_27655
2. adenosine 5'-phosphosulfate + 2 glutathione => 2 H+ + sulfite + AMP + glutathione disulfide (EC 1.8.4.9; 1.8.4.9-RXN)
   no enzyme is linked to this step in the database
3. sulfite + 6 reduced ferredoxin [iron-sulfur] cluster + 8 H+ => hydrogen sulfide + 6 oxidized ferredoxin [iron-sulfur] cluster + 3 H2O (EC 1.8.7.1; SULFITE-REDUCTASE-FERREDOXIN-RXN)
   enzyme: octaheme sulfite reductase, encoded by CCACVL1_12272

Genes (3): CCACVL1_09038, CCACVL1_27655, CCACVL1_12272

Identifier: SULFMETII-PWY
Synonyms: sulfur metabolism; sulfur assimilation
Pathway class: Assimilatory Sulfate Reduction
Linked pathways: adenosine 5'-phosphosulfate -> sulfate activation for sulfonation; hydrogen sulfide -> L-cysteine biosynthesis I
Evidence in the reference record: computational

Summary (from the reference record of this pathway):
Plants serve as nutritional sulfur sources for animals. In higher plants, sulfur metabolism starts with sulfate which is acquired from soil by plant roots. The uptake of sulfate into roots and subsequent transport to leaves are mediated by sulfate transporter(s). Sulfate must be reduced before it can be incorporated into organic compounds. The reduction of sulfate to sulfide involves several intermediates. First, sulfur is activated to APS (adenosine 5'-phosphosulfate). Next, the activated form, APS, enters either the reductive sulfate assimilation pathway involving APS reductase and sulfite reductase, or the sulfation pathway involving APS kinase. The sulfation pathway is a minor pathway for sulfate assimilation. Its product PAPS is used as a sulfuryl donor in sulfotransferase reactions where a sulfate group is added to an oxygen moiety to form a sulfate ester bond. One example is the biosynthesis of glucosinolates. In the reductive assimilation pathway, sulfide is incorporated into cysteine, and later into methionine (L-methionine biosynthesis II (plants)), which are the two major sulfur-containing organic compounds in plants. Interesting points of the pathway enzymes: OAS thiol-lyase (OAS-TL) and serine acetyltransferase (SAT) can form an enzyme complex and the formation of the complex is thought to play an important role in enzyme regulation. In the complex form, SAT activity is high, whereas OAS-TL activity is low. When the complex dissociates, SAT becomes inactive and OAS-TL is more active. The formation of the complex is regulated by the concentration of OAS (O-acetylserine) and sulfide, where OAS triggers the dissociation of the complex and sulfide counteracts the effect of OAS. When sulfur supply is available, the enzyme complex forms and more OAS accumulate by active SAT. OAS is subsequently converted to cysteine by free, unbound OAS-TL which is in excess supply in the cell. When the plant is under deficient sulfur supply, OAS accumulates as a result. OAS triggers the dissociation of the complex and SAT becomes inactive to ensure no additional OAS is generated. Regulation of the pathway: In addition to the above mentioned enzyme regulation mechanism, sulfate assimilation is developmentally regulated. The highest activities of sulfate assimilation enzymes are found in growing tissues including young leaves and root tips where there is a high demand for cysteine and metionine for protein biosynthesis. The pathway is also regulated by supply of the reductants, glutathione for APS reductase and ferredoxin for sulfite reductase. In photosynthetic leaves, photosynthesis is the ultimate source of electrons. In leaves, the activity of sulfite reductase was shown directly linked to circadian phasing. Gene expression of sulfate assimilation enzymes is also found induced by sulfur deficiency conditions, exposure of plants to heavy metals, and oxidative stress. See more in reviews[PMID 16307301].
